A KEGG organism pathway
Organism: Salinimicrobium tongyeongense (Prokaryotes > Bacteria > Bacteroidota > Salinimicrobium)
Genes are placed on KEGG's reference pathway by orthology. The organism may not use every step.
Only part of this genome's gene assignments is listed here.

Reactions:
- Nitrite => Nitric oxide. Nitric oxide + H2O + Ferricytochrome c <=> Nitrite + Ferrocytochrome c + H+ (R00783, EC 1.7.2.1). Catalysed by nitrite reductase (NO-forming): nirK (JRG66_08915).
- Nitrite => Nitric oxide. Nitric oxide + H2O + Oxidized azurin <=> Nitrite + Reduced azurin + H+ (R00785, EC 1.7.2.1). Catalysed by nitrite reductase (NO-forming): nirK.
- Nitric oxide => Nitrous oxide. 2 Nitric oxide + 2 Ferrocytochrome c + 2 H+ <=> Nitrous oxide + 2 Ferricytochrome c + H2O (R00294, EC 1.7.2.5). Catalysed by nitric oxide reductase subunit B: JRG66_05445.
- Ammonia => L-Glutamine. ATP + L-Glutamate + Ammonia <=> ADP + Orthophosphate + L-Glutamine (R00253, EC 6.3.1.2). Catalysed by glutamine synthetase: JRG66_11505.
- L-Glutamate <=> Ammonia. L-Glutamate + NAD+ + H2O <=> 2-Oxoglutarate + Ammonia + NADH + H+ (R00243, EC 1.4.1.3). Catalysed by glutamate dehydrogenase (NAD(P)+): JRG66_13450.
- L-Glutamate <=> Ammonia. L-Glutamate + NADP+ + H2O <=> 2-Oxoglutarate + Ammonia + NADPH + H+ (R00248, EC 1.4.1.13, 1.4.1.3, 1.4.1.4). Catalysed by glutamate dehydrogenase (NAD(P)+): JRG66_13450; glutamate dehydrogenase (NADP+): gdhA (JRG66_08260); glutamate synthase (NADPH) large chain: gltB (JRG66_08800); glutamate synthase (NADPH) small chain: JRG66_08795.
- L-Glutamine => L-Glutamate. 2 L-Glutamate + NADP+ <=> L-Glutamine + 2-Oxoglutarate + NADPH + H+ (R00114, EC 1.4.1.13). Catalysed by glutamate synthase (NADPH) large chain: gltB; glutamate synthase (NADPH) small chain: JRG66_08795.
- CO2 => HCO3-. HCO3- + H+ <=> CO2 + H2O (R10092, EC 4.2.1.1). Catalysed by carbonic anhydrase: can (JRG66_08175).

This pathway is Nitrogen metabolism - Salinimicrobium tongyeongense.
KEGG pathway sahn00910
Class: Metabolism > Energy metabolism
